Pathway: Lysine biosynthesis - Aequorivita marisscotiae
KEGG pathway aequ00300
Organism: Aequorivita marisscotiae (Prokaryotes > Bacteria > Bacteroidota > Aequorivita)
Derived from the reference map by orthology, which does not show that the pathway is active here.
Only part of this genome's gene assignments is listed here.
Class: Metabolism > Amino acid metabolism

Lysine biosynthesis, DAP aminotransferase pathway, aspartate => lysine (module M00527, partly present)
(1) L-Aspartate => 4-Phospho-L-aspartate. Reaction R00480.
(2) 4-Phospho-L-aspartate => L-Aspartate 4-semialdehyde. L-Aspartate 4-semialdehyde + Orthophosphate + NADP+ <=> 4-Phospho-L-aspartate + NADPH + H+ (R02291, EC 1.2.1.11). Catalysed by aspartate-semialdehyde dehydrogenase: QCQ61_04290.
(3) L-Aspartate 4-semialdehyde => (2S,4S)-4-Hydroxy-2,3,4,5-tetrahydrodipicolinate. L-Aspartate 4-semialdehyde + Pyruvate <=> (2S,4S)-4-Hydroxy-2,3,4,5-tetrahydrodipicolinate + H2O (R10147, EC 4.3.3.7). Catalysed by 4-hydroxy-tetrahydrodipicolinate synthase: dapA (QCQ61_15445).
(4) (2S,4S)-4-Hydroxy-2,3,4,5-tetrahydrodipicolinate => 2,3,4,5-Tetrahydrodipicolinate. 2,3,4,5-Tetrahydrodipicolinate + NAD+ + H2O <=> (2S,4S)-4-Hydroxy-2,3,4,5-tetrahydrodipicolinate + NADH + H+ (R04198, EC 1.17.1.8). Catalysed by 4-hydroxy-tetrahydrodipicolinate reductase: dapB (QCQ61_09795). Alternatively: 2,3,4,5-Tetrahydrodipicolinate + NADP+ + H2O <=> (2S,4S)-4-Hydroxy-2,3,4,5-tetrahydrodipicolinate + NADPH + H+ (R04199, EC 1.17.1.8). Catalysed by 4-hydroxy-tetrahydrodipicolinate reductase: dapB.
(5) 2,3,4,5-Tetrahydrodipicolinate <=> LL-2,6-Diaminoheptanedioate. Reaction R07613.
(6) LL-2,6-Diaminoheptanedioate <=> meso-2,6-Diaminoheptanedioate (R02735, EC 5.1.1.7). Catalysed by diaminopimelate epimerase: dapF (QCQ61_00045).
(7) meso-2,6-Diaminoheptanedioate => L-Lysine. meso-2,6-Diaminoheptanedioate <=> L-Lysine + CO2 (R00451, EC 4.1.1.20). Catalysed by diaminopimelate decarboxylase: lysA (QCQ61_09225).

Further reactions
UDP-N-acetylmuramoyl-L-alanyl-gamma-D-glutamyl-meso-2,6-diaminopimelate => UDP-N-acetylmuramoyl-L-alanyl-D-glutamyl-6-carboxy-L-lysyl-D-alanyl-D-alanine. ATP + UDP-N-acetylmuramoyl-L-alanyl-gamma-D-glutamyl-meso-2,6-diaminopimelate + D-Alanyl-D-alanine <=> ADP + Orthophosphate + UDP-N-acetylmuramoyl-L-alanyl-D-glutamyl-6-carboxy-L-lysyl-D-alanyl-D-alanine (R04617, EC 6.3.2.10). Catalysed by UDP-N-acetylmuramoyl-tripeptide--D-alanyl-D-alanine ligase: murF (QCQ61_02605).
